Chromatin organisation > nucleosome remodeling > SWI/SNF chromatin remodeling complexes > core modules > ATPase component SYD/BRM/MINU
Zostera marina, MapMan bin assignment (PLAZA 5.0)

Identifier: 12.4.1.1.1
Parent bin: Chromatin organisation > nucleosome remodeling > SWI/SNF chromatin remodeling complexes > core modules

Genes assigned to this bin (4):
Zosma01g15150, Zosma01g35010, Zosma03g28330, Zosma06g09300
